AMP biosynthesis via salvage pathway in Streptomyces palmae

Class: Purine metabolism. Proteins placed by automatic annotation (unreviewed entries).

Sub-pathway: AMP from ADP
Step 1 of 1: adenylate kinase (EC 2.7.4.3). Genes: adk (E4099_09115, A0A4Z0HC18)
  AMP + ATP = 2 ADP [RHEA:12973]

Sub-pathway: AMP from adenine
Step 1 of 1: adenine phosphoribosyltransferase (EC 2.4.2.7). Genes: apt (E4099_21855, A0A4Z0GW31)
  AMP + diphosphate = 5-phospho-alpha-D-ribose 1-diphosphate + adenine [RHEA:16609]
